LPERR01G34430 targets (part 4 of 4)
Leersia perrieri, PlantRegMap

Method: promoter scan with the factor's binding motif, no further support

Genes with the motif in their promoter, continued:
LPERR08G20230, LPERR08G20300, LPERR08G20370, LPERR08G20390, LPERR08G20470, LPERR08G20510, LPERR08G20520, LPERR08G20600, LPERR08G20670, LPERR08G20680, LPERR08G20700, LPERR08G20750, LPERR08G20800, LPERR09G00100, LPERR09G00210, LPERR09G00230, LPERR09G00260, LPERR09G00470, LPERR09G00480, LPERR09G00650, LPERR09G00670, LPERR09G00720, LPERR09G00780, LPERR09G00790, LPERR09G00810,
LPERR09G00820, LPERR09G00940, LPERR09G00980, LPERR09G01160, LPERR09G01190, LPERR09G01220, LPERR09G01280, LPERR09G01300, LPERR09G01360, LPERR09G01420, LPERR09G01460, LPERR09G01470, LPERR09G01510, LPERR09G01540, LPERR09G01640, LPERR09G01650, LPERR09G01710, LPERR09G01730, LPERR09G01840, LPERR09G01890, LPERR09G01960, LPERR09G01970, LPERR09G01980, LPERR09G02050, LPERR09G02080,
LPERR09G02310, LPERR09G02320, LPERR09G02400, LPERR09G02450, LPERR09G02500, LPERR09G02610, LPERR09G02680, LPERR09G02710, LPERR09G02740, LPERR09G02750, LPERR09G02770, LPERR09G02800, LPERR09G02830, LPERR09G02880, LPERR09G02890, LPERR09G02920, LPERR09G02930, LPERR09G02960, LPERR09G03000, LPERR09G03060, LPERR09G03070, LPERR09G03100, LPERR09G03130, LPERR09G03150, LPERR09G03170,
LPERR09G03190, LPERR09G03340, LPERR09G03410, LPERR09G03450, LPERR09G03460, LPERR09G03730, LPERR09G03750, LPERR09G03820, LPERR09G03840, LPERR09G03850, LPERR09G03940, LPERR09G04000, LPERR09G04050, LPERR09G04080, LPERR09G04140, LPERR09G04160, LPERR09G04220, LPERR09G04370, LPERR09G04380, LPERR09G04390, LPERR09G04400, LPERR09G04460, LPERR09G04470, LPERR09G04500, LPERR09G04610,
LPERR09G04620, LPERR09G04760, LPERR09G04860, LPERR09G04890, LPERR09G04910, LPERR09G04920, LPERR09G04940, LPERR09G05000, LPERR09G05080, LPERR09G05130, LPERR09G05170, LPERR09G05260, LPERR09G05280, LPERR09G05330, LPERR09G05370, LPERR09G05430, LPERR09G05480, LPERR09G05540, LPERR09G05650, LPERR09G05670, LPERR09G05700, LPERR09G05750, LPERR09G05770, LPERR09G05830, LPERR09G05840,
LPERR09G05900, LPERR09G05910, LPERR09G05940, LPERR09G05950, LPERR09G05990, LPERR09G06000, LPERR09G06150, LPERR09G06200, LPERR09G06230, LPERR09G06240, LPERR09G06310, LPERR09G06330, LPERR09G06380, LPERR09G06430, LPERR09G06500, LPERR09G06550, LPERR09G06570, LPERR09G06590, LPERR09G06600, LPERR09G06650, LPERR09G06660, LPERR09G06670, LPERR09G06680, LPERR09G06740, LPERR09G06770,
LPERR09G06780, LPERR09G06810, LPERR09G06820, LPERR09G06910, LPERR09G06920, LPERR09G07040, LPERR09G07050, LPERR09G07140, LPERR09G07160, LPERR09G07170, LPERR09G07190, LPERR09G07320, LPERR09G07350, LPERR09G07420, LPERR09G07470, LPERR09G07520, LPERR09G07660, LPERR09G07670, LPERR09G07750, LPERR09G07800, LPERR09G07810, LPERR09G07840, LPERR09G07850, LPERR09G08000, LPERR09G08080,
LPERR09G08100, LPERR09G08130, LPERR09G08160, LPERR09G08180, LPERR09G08190, LPERR09G08200, LPERR09G08250, LPERR09G08320, LPERR09G08330, LPERR09G08350, LPERR09G08400, LPERR09G08410, LPERR09G08470, LPERR09G08550, LPERR09G08630, LPERR09G08660, LPERR09G08670, LPERR09G08680, LPERR09G08750, LPERR09G08880, LPERR09G08940, LPERR09G09080, LPERR09G09090, LPERR09G09100, LPERR09G09270,
LPERR09G09380, LPERR09G09410, LPERR09G09590, LPERR09G09640, LPERR09G09710, LPERR09G09780, LPERR09G09850, LPERR09G09870, LPERR09G09900, LPERR09G09910, LPERR09G09930, LPERR09G09990, LPERR09G10000, LPERR09G10030, LPERR09G10100, LPERR09G10150, LPERR09G10170, LPERR09G10210, LPERR09G10220, LPERR09G10270, LPERR09G10330, LPERR09G10420, LPERR09G10430, LPERR09G10440, LPERR09G10600,
LPERR09G10630, LPERR09G10660, LPERR09G10670, LPERR09G10700, LPERR09G10750, LPERR09G10840, LPERR09G10850, LPERR09G10890, LPERR09G10900, LPERR09G10910, LPERR09G10970, LPERR09G11000, LPERR09G11150, LPERR09G11200, LPERR09G11220, LPERR09G11230, LPERR09G11270, LPERR09G11340, LPERR09G11360, LPERR09G11370, LPERR09G11400, LPERR09G11420, LPERR09G11440, LPERR09G11460, LPERR09G11470,
LPERR09G11480, LPERR09G11500, LPERR09G11510, LPERR09G11520, LPERR09G11540, LPERR09G11550, LPERR09G11560, LPERR09G11580, LPERR09G11630, LPERR09G11670, LPERR09G11680, LPERR09G11710, LPERR09G11720, LPERR09G11780, LPERR09G11810, LPERR09G11820, LPERR09G11860, LPERR09G11880, LPERR09G11900, LPERR09G11950, LPERR09G11960, LPERR09G11970, LPERR09G12070, LPERR09G12080, LPERR09G12130,
LPERR09G12150, LPERR09G12210, LPERR09G12420, LPERR09G12430, LPERR09G12450, LPERR09G12520, LPERR09G12550, LPERR09G12610, LPERR09G12620, LPERR09G12630, LPERR09G12660, LPERR09G12700, LPERR09G12810, LPERR09G12820, LPERR09G12840, LPERR09G12850, LPERR09G12890, LPERR09G12930, LPERR09G12960, LPERR09G13000, LPERR09G13010, LPERR09G13060, LPERR09G13090, LPERR09G13120, LPERR09G13140,
LPERR09G13150, LPERR09G13160, LPERR09G13200, LPERR09G13240, LPERR09G13250, LPERR09G13260, LPERR09G13340, LPERR09G13360, LPERR09G13570, LPERR09G13600, LPERR09G13630, LPERR09G13710, LPERR09G13720, LPERR09G13730, LPERR09G13780, LPERR09G13880, LPERR09G13900, LPERR09G13910, LPERR09G13930, LPERR09G14090, LPERR09G14120, LPERR09G14130, LPERR09G14470, LPERR09G14530, LPERR09G14540,
LPERR09G14560, LPERR09G14570, LPERR09G14610, LPERR09G14620, LPERR09G14790, LPERR09G14800, LPERR09G14810, LPERR09G14830, LPERR09G14950, LPERR09G14990, LPERR09G15020, LPERR09G15030, LPERR09G15050, LPERR09G15130, LPERR09G15190, LPERR09G15210, LPERR09G15230, LPERR09G15260, LPERR09G15310, LPERR09G15320, LPERR09G15400, LPERR09G15440, LPERR09G15530, LPERR09G15550, LPERR09G15560,
LPERR09G15640, LPERR09G15670, LPERR09G15680, LPERR09G15700, LPERR09G15710, LPERR09G15720, LPERR09G15790, LPERR09G15850, LPERR09G15930, LPERR09G16020, LPERR09G16210, LPERR09G16240, LPERR09G16280, LPERR09G16290, LPERR09G16300, LPERR09G16310, LPERR09G16350, LPERR09G16380, LPERR09G16390, LPERR09G16460, LPERR09G16470, LPERR10G00020, LPERR10G00120, LPERR10G00210, LPERR10G00290,
LPERR10G00600, LPERR10G00610, LPERR10G00650, LPERR10G00660, LPERR10G00680, LPERR10G00750, LPERR10G00780, LPERR10G00790, LPERR10G00800, LPERR10G00810, LPERR10G00830, LPERR10G00840, LPERR10G01030, LPERR10G01080, LPERR10G01140, LPERR10G01270, LPERR10G01410, LPERR10G01460, LPERR10G01480, LPERR10G01520, LPERR10G01560, LPERR10G01660, LPERR10G01690, LPERR10G01720, LPERR10G01730,
LPERR10G01740, LPERR10G01750, LPERR10G01840, LPERR10G01990, LPERR10G02020, LPERR10G02050, LPERR10G02060, LPERR10G02110, LPERR10G02170, LPERR10G02180, LPERR10G02280, LPERR10G02310, LPERR10G02350, LPERR10G02450, LPERR10G02540, LPERR10G02700, LPERR10G02720, LPERR10G02790, LPERR10G02950, LPERR10G02990, LPERR10G03110, LPERR10G03170, LPERR10G03270, LPERR10G03320, LPERR10G03330,
LPERR10G03520, LPERR10G03580, LPERR10G03600, LPERR10G03700, LPERR10G03810, LPERR10G03840, LPERR10G03920, LPERR10G03930, LPERR10G03980, LPERR10G04120, LPERR10G04150, LPERR10G04200, LPERR10G04280, LPERR10G04400, LPERR10G04520, LPERR10G04610, LPERR10G04640, LPERR10G04780, LPERR10G04800, LPERR10G04930, LPERR10G04940, LPERR10G05010, LPERR10G05090, LPERR10G05360, LPERR10G05370,
LPERR10G05540, LPERR10G05670, LPERR10G05680, LPERR10G05750, LPERR10G05800, LPERR10G05870, LPERR10G05880, LPERR10G06000, LPERR10G06010, LPERR10G06040, LPERR10G06080, LPERR10G06090, LPERR10G06180, LPERR10G06240, LPERR10G06260, LPERR10G06280, LPERR10G06320, LPERR10G06380, LPERR10G06390, LPERR10G06430, LPERR10G06440, LPERR10G06480, LPERR10G06500, LPERR10G06510, LPERR10G06580,
LPERR10G06600, LPERR10G06650, LPERR10G06680, LPERR10G06940, LPERR10G06980, LPERR10G07090, LPERR10G07100, LPERR10G07190, LPERR10G07220, LPERR10G07270, LPERR10G07340, LPERR10G07350, LPERR10G07380, LPERR10G07420, LPERR10G07430, LPERR10G07440, LPERR10G07570, LPERR10G07610, LPERR10G07640, LPERR10G07650, LPERR10G07660, LPERR10G07670, LPERR10G07680, LPERR10G07700, LPERR10G07730,
LPERR10G07820, LPERR10G07850, LPERR10G07900, LPERR10G07920, LPERR10G07940, LPERR10G07960, LPERR10G08010, LPERR10G08020, LPERR10G08040, LPERR10G08060, LPERR10G08090, LPERR10G08110, LPERR10G08200, LPERR10G08230, LPERR10G08410, LPERR10G08420, LPERR10G08500, LPERR10G08590, LPERR10G08600, LPERR10G08780, LPERR10G08790, LPERR10G08860, LPERR10G08880, LPERR10G08890, LPERR10G08900,
LPERR10G08960, LPERR10G08970, LPERR10G09040, LPERR10G09050, LPERR10G09080, LPERR10G09130, LPERR10G09180, LPERR10G09190, LPERR10G09240, LPERR10G09290, LPERR10G09300, LPERR10G09330, LPERR10G09500, LPERR10G09560, LPERR10G09570, LPERR10G09580, LPERR10G09600, LPERR10G09710, LPERR10G09720, LPERR10G09730, LPERR10G09790, LPERR10G09800, LPERR10G09810, LPERR10G09840, LPERR10G09920,
LPERR10G09960, LPERR10G09990, LPERR10G10000, LPERR10G10010, LPERR10G10020, LPERR10G10050, LPERR10G10070, LPERR10G10080, LPERR10G10110, LPERR10G10140, LPERR10G10190, LPERR10G10220, LPERR10G10240, LPERR10G10250, LPERR10G10270, LPERR10G10390, LPERR10G10400, LPERR10G10430, LPERR10G10500, LPERR10G10530, LPERR10G10540, LPERR10G10590, LPERR10G10610, LPERR10G10620, LPERR10G10640,
LPERR10G10650, LPERR10G10680, LPERR10G10690, LPERR10G10720, LPERR10G10740, LPERR10G10760, LPERR10G10800, LPERR10G10820, LPERR10G10830, LPERR10G10850, LPERR10G10870, LPERR10G10880, LPERR10G10890, LPERR10G10920, LPERR10G11000, LPERR10G11100, LPERR10G11120, LPERR10G11150, LPERR10G11160, LPERR10G11170, LPERR10G11210, LPERR10G11220, LPERR10G11240, LPERR10G11270, LPERR10G11300,
LPERR10G11330, LPERR10G11360, LPERR10G11380, LPERR10G11390, LPERR10G11400, LPERR10G11470, LPERR10G11540, LPERR10G11590, LPERR10G11630, LPERR10G11650, LPERR10G11690, LPERR10G11710, LPERR10G11730, LPERR10G11750, LPERR10G11770, LPERR10G11800, LPERR10G11830, LPERR10G11840, LPERR10G11910, LPERR10G11920, LPERR10G11940, LPERR10G11950, LPERR10G11960, LPERR10G12000, LPERR10G12020,
LPERR10G12030, LPERR10G12040, LPERR10G12060, LPERR10G12080, LPERR10G12120, LPERR10G12160, LPERR10G12170, LPERR10G12200, LPERR10G12260, LPERR10G12270, LPERR10G12280, LPERR10G12300, LPERR10G12370, LPERR10G12390, LPERR10G12410, LPERR10G12470, LPERR10G12500, LPERR10G12530, LPERR10G12560, LPERR10G12700, LPERR10G12730, LPERR10G12760, LPERR10G12850, LPERR10G12900, LPERR10G12920,
LPERR10G12980, LPERR10G12990, LPERR10G13000, LPERR10G13230, LPERR10G13250, LPERR10G13260, LPERR10G13330, LPERR10G13380, LPERR10G13390, LPERR10G13410, LPERR10G13420, LPERR10G13440, LPERR10G13450, LPERR10G13500, LPERR10G13540, LPERR10G13610, LPERR10G13660, LPERR10G13690, LPERR10G13730, LPERR10G13750, LPERR10G13760, LPERR10G13770, LPERR10G13780, LPERR10G13810, LPERR10G13840,
LPERR10G13910, LPERR10G13930, LPERR10G13950, LPERR10G13960, LPERR10G14050, LPERR10G14220, LPERR10G14240, LPERR10G14300, LPERR10G14330, LPERR10G14340, LPERR10G14380, LPERR10G14390, LPERR10G14450, LPERR10G14460, LPERR10G14480, LPERR10G14520, LPERR10G14530, LPERR10G14550, LPERR10G14610, LPERR10G14720, LPERR10G14800, LPERR10G14850, LPERR10G14920, LPERR10G14940, LPERR10G15000,
LPERR10G15170, LPERR10G15220, LPERR10G15260, LPERR10G15270, LPERR10G15310, LPERR10G15410, LPERR10G15470, LPERR10G15680, LPERR10G15730, LPERR11G00160, LPERR11G00390, LPERR11G00430, LPERR11G00440, LPERR11G00480, LPERR11G00520, LPERR11G00580, LPERR11G00590, LPERR11G00730, LPERR11G00740, LPERR11G00770, LPERR11G00780, LPERR11G00840, LPERR11G00900, LPERR11G00960, LPERR11G01050,
LPERR11G01070, LPERR11G01100, LPERR11G01200, LPERR11G01350, LPERR11G01390, LPERR11G01420, LPERR11G01580, LPERR11G01620, LPERR11G01660, LPERR11G01700, LPERR11G01750, LPERR11G01760, LPERR11G01830, LPERR11G01840, LPERR11G01850, LPERR11G02100, LPERR11G02110, LPERR11G02150, LPERR11G02230, LPERR11G02270, LPERR11G02280, LPERR11G02330, LPERR11G02380, LPERR11G02400, LPERR11G02420,
LPERR11G02440, LPERR11G02460, LPERR11G02490, LPERR11G02570, LPERR11G02710, LPERR11G02750, LPERR11G02850, LPERR11G02920, LPERR11G03030, LPERR11G03060, LPERR11G03100, LPERR11G03160, LPERR11G03180, LPERR11G03380, LPERR11G03400, LPERR11G03430, LPERR11G03450, LPERR11G03480, LPERR11G03550, LPERR11G03630, LPERR11G03720, LPERR11G03740, LPERR11G03750, LPERR11G03890, LPERR11G03910,
LPERR11G03920, LPERR11G03980, LPERR11G03990, LPERR11G04000, LPERR11G04050, LPERR11G04080, LPERR11G04130, LPERR11G04140, LPERR11G04150, LPERR11G04180, LPERR11G04190, LPERR11G04230, LPERR11G04240, LPERR11G04300, LPERR11G04330, LPERR11G04400, LPERR11G04430, LPERR11G04440, LPERR11G04450, LPERR11G04490, LPERR11G04540, LPERR11G04590, LPERR11G04610, LPERR11G04620, LPERR11G04690,
LPERR11G04840, LPERR11G04960, LPERR11G05010, LPERR11G05030, LPERR11G05120, LPERR11G05150, LPERR11G05240, LPERR11G05270, LPERR11G05280, LPERR11G05290, LPERR11G05350, LPERR11G05440, LPERR11G05450, LPERR11G05470, LPERR11G05570, LPERR11G05580, LPERR11G05590, LPERR11G05600, LPERR11G05610, LPERR11G05630, LPERR11G05650, LPERR11G05660, LPERR11G05700, LPERR11G05710, LPERR11G05730,
LPERR11G05790, LPERR11G05820, LPERR11G05840, LPERR11G05990, LPERR11G06000, LPERR11G06030, LPERR11G06050, LPERR11G06150, LPERR11G06180, LPERR11G06240, LPERR11G06250, LPERR11G06300, LPERR11G06310, LPERR11G06340, LPERR11G06390, LPERR11G06420, LPERR11G06450, LPERR11G06500, LPERR11G06510, LPERR11G06530, LPERR11G06600, LPERR11G06680, LPERR11G06710, LPERR11G06730, LPERR11G06780,
LPERR11G06860, LPERR11G06890, LPERR11G06910, LPERR11G06980, LPERR11G06990, LPERR11G07010, LPERR11G07040, LPERR11G07060, LPERR11G07110, LPERR11G07160, LPERR11G07230, LPERR11G07300, LPERR11G07320, LPERR11G07330, LPERR11G07370, LPERR11G07420, LPERR11G07440, LPERR11G07450, LPERR11G07500, LPERR11G07510, LPERR11G07570, LPERR11G07610, LPERR11G07750, LPERR11G07770, LPERR11G07780,
LPERR11G07830, LPERR11G07870, LPERR11G07880, LPERR11G07920, LPERR11G07950, LPERR11G07960, LPERR11G07970, LPERR11G08230, LPERR11G08250, LPERR11G08270, LPERR11G08430, LPERR11G08470, LPERR11G08500, LPERR11G08540, LPERR11G08560, LPERR11G08570, LPERR11G08630, LPERR11G08660, LPERR11G08780, LPERR11G08870, LPERR11G08970, LPERR11G09010, LPERR11G09050, LPERR11G09100, LPERR11G09140,
LPERR11G09150, LPERR11G09180, LPERR11G09240, LPERR11G09330, LPERR11G09380, LPERR11G09390, LPERR11G09410, LPERR11G09480, LPERR11G09630, LPERR11G09680, LPERR11G09760, LPERR11G09790, LPERR11G09800, LPERR11G09810, LPERR11G09830, LPERR11G09840, LPERR11G09940, LPERR11G09950, LPERR11G09970, LPERR11G10020, LPERR11G10040, LPERR11G10050, LPERR11G10160, LPERR11G10170, LPERR11G10230,
LPERR11G10290, LPERR11G10300, LPERR11G10320, LPERR11G10400, LPERR11G10430, LPERR11G10480, LPERR11G10680, LPERR11G10750, LPERR11G10770, LPERR11G10930, LPERR11G11000, LPERR11G11050, LPERR11G11060, LPERR11G11080, LPERR11G11140, LPERR11G11310, LPERR11G11350, LPERR11G11420, LPERR11G11450, LPERR11G11500, LPERR11G11630, LPERR11G11650, LPERR11G11670, LPERR11G11700, LPERR11G11730,
LPERR11G11810, LPERR11G11820, LPERR11G11830, LPERR11G11860, LPERR11G12020, LPERR11G12070, LPERR11G12080, LPERR11G12130, LPERR11G12220, LPERR11G12230, LPERR11G12240, LPERR11G12270, LPERR11G12290, LPERR11G12330, LPERR11G12350, LPERR11G12370, LPERR11G12380, LPERR11G12410, LPERR11G12440, LPERR11G12450, LPERR11G12520, LPERR11G12540, LPERR11G12660, LPERR11G12700, LPERR11G12710,
LPERR11G12730, LPERR11G12760, LPERR11G12770, LPERR11G12780, LPERR11G12820, LPERR11G12830, LPERR11G12840, LPERR11G12890, LPERR11G12900, LPERR11G12920, LPERR11G12960, LPERR11G12970, LPERR11G13010, LPERR11G13020, LPERR11G13040, LPERR11G13080, LPERR11G13090, LPERR11G13110, LPERR11G13120, LPERR11G13130, LPERR11G13150, LPERR11G13190, LPERR11G13210, LPERR11G13300, LPERR11G13330,
LPERR11G13380, LPERR11G13400, LPERR11G13410, LPERR11G13450, LPERR11G13510, LPERR11G13550, LPERR11G13580, LPERR11G13610, LPERR11G13670, LPERR11G13690, LPERR11G13700, LPERR11G13850, LPERR11G13950, LPERR11G13990, LPERR11G14000, LPERR11G14060, LPERR11G14070, LPERR11G14100, LPERR11G14110, LPERR11G14200, LPERR11G14210, LPERR11G14220, LPERR11G14230, LPERR11G14290, LPERR11G14320,
LPERR11G14340, LPERR11G14370, LPERR11G14410, LPERR11G14460, LPERR11G14550, LPERR11G14560, LPERR11G14570, LPERR11G14590, LPERR11G14600, LPERR11G14610, LPERR11G14650, LPERR11G14700, LPERR11G14730, LPERR11G14770, LPERR11G14780, LPERR11G14800, LPERR11G14830, LPERR11G14880, LPERR11G14890, LPERR11G14910, LPERR11G14930, LPERR11G14940, LPERR11G15000, LPERR11G15010, LPERR11G15020,
LPERR11G15090, LPERR11G15100, LPERR11G15130, LPERR11G15150, LPERR11G15180, LPERR11G15240, LPERR11G15270, LPERR11G15280, LPERR11G15380, LPERR11G15480, LPERR11G15530, LPERR11G15550, LPERR11G15580, LPERR11G15630, LPERR11G15680, LPERR11G15760, LPERR11G15820, LPERR11G15850, LPERR11G15870, LPERR11G15910, LPERR11G15920, LPERR11G15930, LPERR11G15940, LPERR11G15970, LPERR11G15980,
LPERR11G15990, LPERR11G16070, LPERR11G16220, LPERR11G16280, LPERR11G16300, LPERR11G16340, LPERR11G16380, LPERR11G16420, LPERR11G16470, LPERR11G16490, LPERR11G16570, LPERR11G16600, LPERR11G16630, LPERR11G16710, LPERR11G16720, LPERR11G16760, LPERR11G16780, LPERR11G16840, LPERR11G16850, LPERR11G16880, LPERR11G16890, LPERR11G16910, LPERR11G16920, LPERR11G16930, LPERR11G16990,
LPERR11G17000, LPERR11G17060, LPERR11G17150, LPERR11G17170, LPERR11G17180, LPERR11G17190, LPERR11G17240, LPERR11G17250, LPERR11G17300, LPERR11G17310, LPERR11G17320, LPERR11G17330, LPERR11G17340, LPERR11G17400, LPERR11G17420, LPERR11G17450, LPERR11G17470, LPERR11G17490, LPERR11G17530, LPERR11G17610, LPERR11G17740, LPERR11G17820, LPERR11G17830, LPERR11G17860, LPERR11G17910,
LPERR11G18070, LPERR11G18080, LPERR11G18120, LPERR11G18230, LPERR11G18340, LPERR11G18370, LPERR11G18470, LPERR11G18510, LPERR11G18530, LPERR11G18560, LPERR11G18600, LPERR11G18640, LPERR11G18660, LPERR11G18840, LPERR11G18930, LPERR11G19030, LPERR11G19040, LPERR11G19110, LPERR11G19210, LPERR11G19230, LPERR11G19300, LPERR11G19620, LPERR11G19630, LPERR11G19760, LPERR11G19780,
LPERR11G19900, LPERR11G20120, LPERR11G20150, LPERR11G20200, LPERR11G20250, LPERR11G20330, LPERR11G20360, LPERR11G20390, LPERR11G20400, LPERR11G20420, LPERR11G20430, LPERR11G20540, LPERR12G00030, LPERR12G00070, LPERR12G00210, LPERR12G00350, LPERR12G00400, LPERR12G00440, LPERR12G00480, LPERR12G00510, LPERR12G00520, LPERR12G00540, LPERR12G00550, LPERR12G00610, LPERR12G00620,
LPERR12G00640, LPERR12G00650, LPERR12G00730, LPERR12G00760, LPERR12G00810, LPERR12G00820, LPERR12G00840, LPERR12G00850, LPERR12G00880, LPERR12G00930, LPERR12G01030, LPERR12G01100, LPERR12G01210, LPERR12G01250, LPERR12G01390, LPERR12G01490, LPERR12G01500, LPERR12G01510, LPERR12G01690, LPERR12G01710, LPERR12G01790, LPERR12G01850, LPERR12G01960, LPERR12G02020, LPERR12G02040,
LPERR12G02200, LPERR12G02210, LPERR12G02290, LPERR12G02300, LPERR12G02320, LPERR12G02370, LPERR12G02440, LPERR12G02490, LPERR12G02500, LPERR12G02580, LPERR12G02600, LPERR12G02610, LPERR12G02620, LPERR12G02630, LPERR12G02680, LPERR12G02700, LPERR12G02810, LPERR12G02830, LPERR12G02840, LPERR12G02950, LPERR12G02990, LPERR12G03010, LPERR12G03040, LPERR12G03060, LPERR12G03140,
LPERR12G03190, LPERR12G03200, LPERR12G03220, LPERR12G03330, LPERR12G03360, LPERR12G03390, LPERR12G03410, LPERR12G03520, LPERR12G03530, LPERR12G03540, LPERR12G03570, LPERR12G03600, LPERR12G03620, LPERR12G03630, LPERR12G03640, LPERR12G03730, LPERR12G03740, LPERR12G03750, LPERR12G03760, LPERR12G03780, LPERR12G03800, LPERR12G03840, LPERR12G03930, LPERR12G03960, LPERR12G04010,
LPERR12G04030, LPERR12G04060, LPERR12G04070, LPERR12G04090, LPERR12G04110, LPERR12G04130, LPERR12G04150, LPERR12G04160, LPERR12G04210, LPERR12G04220, LPERR12G04240, LPERR12G04250, LPERR12G04260, LPERR12G04310, LPERR12G04330, LPERR12G04340, LPERR12G04350, LPERR12G04430, LPERR12G04440, LPERR12G04460, LPERR12G04490, LPERR12G04610, LPERR12G04730, LPERR12G04770, LPERR12G04790,
LPERR12G04820, LPERR12G04830, LPERR12G04880, LPERR12G04900, LPERR12G04930, LPERR12G04940, LPERR12G04960, LPERR12G05050, LPERR12G05080, LPERR12G05090, LPERR12G05210, LPERR12G05280, LPERR12G05290, LPERR12G05370, LPERR12G05380, LPERR12G05470, LPERR12G05490, LPERR12G05500, LPERR12G05550, LPERR12G05610, LPERR12G05620, LPERR12G05710, LPERR12G05750, LPERR12G05800, LPERR12G05820,
LPERR12G05850, LPERR12G05870, LPERR12G05940, LPERR12G05990, LPERR12G06120, LPERR12G06130, LPERR12G06150, LPERR12G06240, LPERR12G06270, LPERR12G06330, LPERR12G06520, LPERR12G06550, LPERR12G06660, LPERR12G06700, LPERR12G06720, LPERR12G06730, LPERR12G06750, LPERR12G06760, LPERR12G06800, LPERR12G06820, LPERR12G06850, LPERR12G06880, LPERR12G07070, LPERR12G07090, LPERR12G07240,
LPERR12G07370, LPERR12G07380, LPERR12G07430, LPERR12G07460, LPERR12G07820, LPERR12G07870, LPERR12G07910, LPERR12G07920, LPERR12G07960, LPERR12G08040, LPERR12G08070, LPERR12G08270, LPERR12G08290, LPERR12G08300, LPERR12G08430, LPERR12G08600, LPERR12G08630, LPERR12G08680, LPERR12G08710, LPERR12G08720, LPERR12G08740, LPERR12G08770, LPERR12G08820, LPERR12G08840, LPERR12G08850,
LPERR12G08910, LPERR12G08960, LPERR12G08980, LPERR12G08990, LPERR12G09110, LPERR12G09270, LPERR12G09430, LPERR12G09550, LPERR12G09590, LPERR12G09630, LPERR12G09640, LPERR12G09650, LPERR12G09670, LPERR12G09700, LPERR12G09790, LPERR12G09840, LPERR12G09880, LPERR12G09920, LPERR12G10020, LPERR12G10060, LPERR12G10080, LPERR12G10120, LPERR12G10150, LPERR12G10170, LPERR12G10200,
LPERR12G10340, LPERR12G10370, LPERR12G10400, LPERR12G10470, LPERR12G10480, LPERR12G10490, LPERR12G10510, LPERR12G10550, LPERR12G10620, LPERR12G10730, LPERR12G10740, LPERR12G10750, LPERR12G10820, LPERR12G10830, LPERR12G10880, LPERR12G10930, LPERR12G10970, LPERR12G10980, LPERR12G10990, LPERR12G11020, LPERR12G11030, LPERR12G11060, LPERR12G11090, LPERR12G11100, LPERR12G11200,
LPERR12G11240, LPERR12G11290, LPERR12G11320, LPERR12G11410, LPERR12G11430, LPERR12G11450, LPERR12G11550, LPERR12G11570, LPERR12G11710, LPERR12G11840, LPERR12G11880, LPERR12G11910, LPERR12G11930, LPERR12G12020, LPERR12G12030, LPERR12G12060, LPERR12G12080, LPERR12G12160, LPERR12G12170, LPERR12G12220, LPERR12G12250, LPERR12G12430, LPERR12G12450, LPERR12G12460, LPERR12G12480,
LPERR12G12530, LPERR12G12560, LPERR12G12610, LPERR12G12700, LPERR12G12720, LPERR12G12730, LPERR12G12750, LPERR12G12770, LPERR12G12790, LPERR12G12800, LPERR12G12830, LPERR12G12840, LPERR12G12910, LPERR12G12920, LPERR12G12930, LPERR12G12980, LPERR12G13010, LPERR12G13020, LPERR12G13040, LPERR12G13060, LPERR12G13070, LPERR12G13090, LPERR12G13110, LPERR12G13250, LPERR12G13270,
LPERR12G13330, LPERR12G13340, LPERR12G13350, LPERR12G13410, LPERR12G13420, LPERR12G13460, LPERR12G13470, LPERR12G13490, LPERR12G13500, LPERR12G13510, LPERR12G13540, LPERR12G13560, LPERR12G13580, LPERR12G13650, LPERR12G13670, LPERR12G13700, LPERR12G13720, LPERR12G13750, LPERR12G13780, LPERR12G13800, LPERR12G13820, LPERR12G13830, LPERR12G13840, LPERR12G13860, LPERR12G13880,
LPERR12G13950, LPERR12G13990, LPERR12G14000, LPERR12G14010, LPERR12G14040, LPERR12G14080, LPERR12G14100, LPERR12G14190, LPERR12G14270, LPERR12G14290, LPERR12G14350, LPERR12G14360, LPERR12G14370, LPERR12G14400, LPERR12G14470, LPERR12G14480, LPERR12G14500, LPERR12G14570, LPERR12G14650, LPERR12G14670, LPERR12G14700, LPERR12G14720, LPERR12G14770, LPERR12G14790, LPERR12G14810,
LPERR12G14820, LPERR12G14840, LPERR12G14870, LPERR12G14890, LPERR12G14900, LPERR12G14930, LPERR12G14940, LPERR12G14980, LPERR12G15010, LPERR12G15050, LPERR12G15060, LPERR12G15070, LPERR12G15160, LPERR12G15290, LPERR12G15330, LPERR12G15380, LPERR12G15410, LPERR12G15440, LPERR12G15450, LPERR12G15470, LPERR12G15480, LPERR12G15490, LPERR12G15570, LPERR12G15610, LPERR12G15640,
LPERR12G15650, LPERR12G15660, LPERR12G15670, LPERR12G15750, LPERR12G15800, LPERR12G15900, LPERR12G15920, LPERR12G15960, LPERR12G15970, LPERR12G15980, LPERR12G16080, LPERR12G16100, LPERR12G16200, LPERR12G16230, LPERR12G16260, LPERR12G16270, LPERR12G16280, LPERR12G16300, LPERR12G16310, LPERR12G16320, LPERR12G16340, LPERR12G16350, LPERR12G16400, LPERR12G16410, LPERR12G16420,
LPERR12G16450, LPERR12G16460, LPERR12G16470, LPERR12G16540, LPERR12G16560, LPERR12G16610, LPERR12G16650, LPERR12G16680, LPERR12G16690, LPERR12G16700, LPERR12G16710, LPERR12G16740, LPERR12G16750, LPERR12G16800, LPERR12G16810, LPERR12G16830, LPERR12G16850, LPERR12G16940, LPERR12G16950, LPERR12G16960, LPERR12G17060, LPERR12G17140, LSM5, MED11, MED6,
NCS6, PFK, PSD2, PURA, RBCS
